A KEGG organism pathway
Organism: Carnobacterium viridans (Prokaryotes > Bacteria > Bacilli > Carnobacterium)
Genes are placed on KEGG's reference pathway by orthology. The organism may not use every step.
Only part of this genome's gene assignments is listed here.

## Reaction sequence 1 (genes listed for only part of it)
1) Pantothenate => D-4'-Phosphopantothenate. ATP + Pantothenate <=> ADP + D-4'-Phosphopantothenate (R03018, EC 2.7.1.33). Catalysed by type I pantothenate kinase: coaA (LHA31_09945).
2) D-4'-Phosphopantothenate => (R)-4'-Phosphopantothenoyl-L-cysteine. Reaction R04230 or R04231.
3) (R)-4'-Phosphopantothenoyl-L-cysteine => Pantetheine 4'-phosphate. Reaction R03269.
4) Pantetheine 4'-phosphate <=> Dephospho-CoA. ATP + Pantetheine 4'-phosphate <=> Diphosphate + Dephospho-CoA (R03035, EC 2.7.7.3). Catalysed by pantetheine-phosphate adenylyltransferase: coaD (LHA31_02100).
5) Dephospho-CoA => CoA. ATP + Dephospho-CoA <=> ADP + CoA (R00130, EC 2.7.1.24). Catalysed by dephospho-CoA kinase: coaE (LHA31_03325).

## Further reactions
3-Aminopropanal => beta-Alanine. 3-Aminopropanal + NAD+ + H2O <=> beta-Alanine + NADH + H+ (R00904, EC 1.2.1.3). Catalysed by aldehyde dehydrogenase (NAD+): LHA31_09540.
CoA + Apo-[acyl-carrier protein] => Acyl-carrier protein + Adenosine 3',5'-bisphosphate. CoA + Apo-[acyl-carrier protein] <=> Adenosine 3',5'-bisphosphate + Acyl-carrier protein (R01625, EC 2.7.8.7). Catalysed by holo-[acyl-carrier protein] synthase: acpS (LHA31_05600).
Pantetheine => Pantetheine 4'-phosphate. ATP + Pantetheine <=> ADP + Pantetheine 4'-phosphate (R02971, EC 2.7.1.33). Catalysed by type I pantothenate kinase: coaA.
N-((R)-Pantothenoyl)-L-cysteine => (R)-4'-Phosphopantothenoyl-L-cysteine. ATP + N-((R)-Pantothenoyl)-L-cysteine <=> ADP + (R)-4'-Phosphopantothenoyl-L-cysteine (R04391, EC 2.7.1.33). Catalysed by type I pantothenate kinase: coaA.

This pathway is Pantothenate and CoA biosynthesis - Carnobacterium viridans.
KEGG pathway cvd00770
Class: Metabolism > Metabolism of cofactors and vitamins
